EMBL GEMs Acidovorax delafieldii CCH4 A2: genome-scale metabolic model of Acidovorax delafieldii CCH4 A2
Built automatically with CarveMe from the RefSeq genome (Machado et al. 2018, PMID 30192979).

The model has 1588 reactions, 1172 metabolites and 655 genes. Metabolites by compartment: cytosol 850, periplasm 182, extracellular space 140.
The model file names no subsystems; reactions are grouped by the subsystem or pathway that their identifiers have in BiGG, VMH, KEGG or MetaCyc, so a group may be only a fragment of its pathway.

Subsystems (reactions, genes):
- Exchange and demand reactions: 143, 0
- Cofactor and Prosthetic Group Biosynthesis: 130, 101
- Transport, Inner Membrane: 129, 29
- Cell Envelope Biosynthesis: 112, 43
- Glycerophospholipid metabolism: 106, 14
- Alternate Carbon Metabolism: 78, 55
- Transport, Outer Membrane Porin: 75, 2
- Nucleotide Salvage Pathway: 59, 41
- Membrane Lipid Metabolism: 56, 38
- Transport: 47, 23
- Inorganic Ion Transport and Metabolism: 40, 26
- Arginine and proline metabolism: 30, 23
- Transport, extracellular: 29, 13
- Murein Recycling: 27, 16
- Purine and Pyrimidine Biosynthesis: 22, 21
- Reactions with no subsystem: 22, 14
- Oxidative Phosphorylation: 22, 28
- Transport, Outer Membrane: 21, 5
- Tyrosine, Tryptophan, and Phenylalanine Metabolism: 21, 22
- Valine, leucine, and isoleucine metabolism: 20, 15
- PHAs Metabolism: 18, 3
- Lipopolysaccharide Biosynthesis / Recycling: 18, 1
- Glycolysis / Gluconeogenesis: 17, 18
- Lysine metabolism: 16, 10
- Folate Metabolism: 15, 11
- Cysteine Metabolism: 13, 22
- Threonine and Lysine Metabolism: 13, 17
- Pentose phosphate pathway: 13, 10
- Methionine Metabolism: 12, 11
- Murein Biosynthesis: 12, 6
- Aromatic Compounds Degradation, B Ketoadipate pathway: 11, 5
- Histidine metabolism: 11, 12
- Citric Acid Cycle: 10, 14
- Membrane Metabolism: 10, 0
- Nitrogen metabolism: 9, 8
- Aromatic Compound degradation: 9, 3
- Amino acids and related molecules: 9, 6
- Pyruvate metabolism: 8, 7
- Carbohydrates and related molecules: 7, 3
- Anaplerotic Reactions: 7, 8
- Alanine and Aspartate Metabolism: 6, 9
- Glycine and Serine Metabolism: 6, 10
- Glutamate metabolism: 6, 7
- Lipids: 5, 3
- Vitamins and Cofactor Biosynthesis: 5, 3
- Methylglyoxal Metabolism: 5, 4
- Fatty Acid Metabolism: 5, 0
- Valine, leucine and isoleucine degradation: 5, 3
- Central Metabolism: 5, 5
- Amino Acid Metabolism: 4, 5
- Redox Metabolism: 4, 2
- Sulfur metabolism: 4, 2
- Fatty acid activation: 4, 6
- Glycine, serine, alanine, and threonine metabolism: 4, 4
- Tyrosine metabolism: 3, 2
- 4 hydroxyphenylacetate catabolism: 3, 3
- Fatty Acid Degradation: 3, 6
- Propanoate metabolism: 3, 2
- Butanoate metabolism: 3, 3
- Lysine biosynthesis: 3, 2
- Other Amino Acid Metabolism: 3, 4
- Pyrimidine metabolism: 3, 2
- Polyprenyl Metabolism: 3, 2
- Phosphate and sulfur: 3, 1
- Membrane bioenergetics: 3, 1
- Nucleotides and nucleic acids: 3, 4
- Nucleotide Metabolism: 2, 2
- Nucleotides: 2, 3
- TCA cycle: 2, 2
- Glycerolipid metabolism: 2, 3
- Alternate Carbon and Nitrogen source, Amines and Polyamines Metabolism: 2, 1
- Folate biosynthesis: 2, 1
- Riboflavin metabolism: 2, 3
- Galactose metabolism: 2, 1
- Glutathione metabolism: 2, 3
- Fructose and mannose metabolism: 2, 1
- NAD Metabolism: 2, 1
- Biomass and maintenance functions: 2, 2
- Respiration: 2, 2
- Pentose and glucuronate interconversions: 2, 0
- Benzoate degradation: 1, 2
- Urea cycle and metabolism of amino groups: 1, 1
- Carbohydrate Metabolism: 1, 0
- Coenzymes and prosthetic groups: 1, 1
- Purine metabolism (De novo): 1, 2
- Stickland Reaction: 1, 1
- Purine metabolism: 1, 0
- UTP/CTP de novo Synthesis: 1, 1
- Fatty acid synthesis: 1, 0
- Methane metabolism: 1, 2
- Wood Ljungadhl Pathway: 1, 1
- Photosynthesis: 1, 0
- Glyoxylate and dicarboxylate metabolism: 1, 2
- Glyoxylate Metabolism: 1, 0
- Calvin cycle/Pentose phosphate pathway: 1, 0
- Terpenoid backbone biosynthesis: 1, 1
- Energy Metabolism: 1, 0
- Respiratory chain: 1, 0
- Starch and sucrose metabolism: 1, 1
- Inositol phosphate metabolism: 1, 0
- 1 2 Propanediol Catabolism: 1, 1
- Inositol Metabolism: 1, 1
- Other: 1, 0
- Aromatic Acid Breakdown: 1, 1
- Secondary transporters: 1, 1
- SUC transport: 1, 0
- Cofactor and Prosthetic Group Metabolism: 1, 2
- Thiamine metabolism: 1, 0
- Tryptophan metabolism: 1, 1

Biomass reaction Biomass reaction: 0.000215957 10-Formyltetrahydrofolate + 0.497466 L-Alanine + 0.000215957 S-Adenosyl-L-methionine + 0.286451 L-Arginine + 0.233442 L-Asparagine + 0.233442 L-Aspartate + 52.4155 ATP + 0.00504062 Calcium + 0.00504062 Chloride + 0.000557809 Coenzyme A + 9.68419e-05 Co2+ + 0.129292 CTP + 0.000686609 Cu2+ + 0.0886878 L-Cysteine + 0.0253397 DATP + 0.0261638 DCTP + 0.0261638 DGTP + 0.0253397 DTTP + 0.000215957 Flavin adenine dinucleotide oxidized + 0.00650293 Fe2+ + 0.00756142 Fe3+ + 0.254849 L-Glutamine + 0.254849 L-Glutamate + 0.59329 Glycine + 0.208303 GTP + 47.0666 H2O + 0.0917461 L-Histidine + 0.281354 L-Isoleucine + 0.189029 Potassium + 0.436303 L-Leucine + 0.332324 L-Lysine + 0.148832 L-Methionine + 0.00840103 Magnesium + 0.000215957 5,10-Methylenetetrahydrofolate + 0.000669178 Mn2+ + 9.68419e-05 Menaquinol 8 + 0.00177318 Nicotinamide adenine dinucleotide + 0.000432883 Nicotinamide adenine dinucleotide phosphate + 0.179414 L-Phenylalanine + 0.214074 L-Proline + 0.000215957 Pyridoxal 5'-phosphate + 0.000215957 Riboflavin + 0.208977 L-Serine + 0.004201 Sulfate + 0.000215957 5,6,7,8-Tetrahydrofolate + 0.000215957 Thiamine diphosphate + 0.245675 L-Threonine + 0.0550478 L-Tryptophan + 0.133541 L-Tyrosine + 0.0968419 Undecaprenyl-diphospho-N-acetylmuramoyl-(N-acetylglucosamine)-L-ala-D-glu-meso-2,6-diaminopimeloyl-D-ala-D-ala + 0.139553 UTP + 0.409798 L-Valine + 0.000330231 Zinc => 52.2462 ADP + 52.2462 H+ + 52.242 Phosphate + 0.749462 Diphosphate